Glycerophospholipid metabolism in Photobacterium marinum

Class: Membrane lipid metabolism. Proteins placed by automatic annotation (unreviewed entries).

Member: glycerol-3-phosphate dehydrogenase [NAD(P)(+)] (EC 1.1.1.94); glycerol-3-phosphate dehydrogenase (NAD(+)) (EC 1.1.1.8). Genes: gpsA (C942_03065, L8J5E4)
  sn-glycerol 3-phosphate + NAD(+) = dihydroxyacetone phosphate + NADH + H(+) [RHEA:11092]
  sn-glycerol 3-phosphate + NADP(+) = dihydroxyacetone phosphate + NADPH + H(+) [RHEA:11096]
